Nicotinate and nicotinamide metabolism in Streptococcus sinensis
Subsystem of 176090.4 (emmamglass/ProbioticsAndWomensHealth), a genome-scale metabolic model of Streptococcus sinensis. It holds 16 reactions and 18 genes.
The model file names no subsystems; reactions are grouped by the subsystem or pathway that their identifiers have in BiGG, VMH, KEGG or MetaCyc, so a group may be only a fragment of its pathway.
Identifiers like ccb:Clocel_0263 are KEGG genes, often of other species, which seem to stand in for this genome's matching genes.

- H2O + NAD → AMP + 2 H+ + Nicotinamide ribonucleotide in the cytosol. NAD diphosphatase (EC 3.6.1.22, 3.6.1.9), encoded by ccb:Clocel_0263 or csto:CGC58_10520.
- Nicotinamide ribonucleotide + ATP ⇌ NAD + PPi in the cytosol. Atp:Nicotinamide-Nucleotide Adenylyltransferase, Nucleus (EC 2.7.7.1, 2.7.7.18), encoded by obj:EIO64_03080 or soi:I872_06420 or smf:Smon_0517 or mul:MUL_3692.
- H2O + Nicotinamide ribonucleotide ⇌ NH3 + Nicotinate ribonucleotide in the cytosol. Nicotinamide-D-ribonucleotide amidohydrolase (EC 3.5.1.42), encoded by soi:I872_09935.
- Nicotinate ribonucleotide + ATP → Deamido-NAD + PPi in the cytosol. Atp:Nicotinamide-Nucleotide Adenylyltransferase, Nucleus (EC 2.7.7.1, 2.7.7.18), encoded by obj:EIO64_03080 or soi:I872_06420 or smf:Smon_0517 or mul:MUL_3692.
- ATP + NH3 + Deamido-NAD → NAD + PPi + AMP + 2 H+ in the cytosol. Nad(+) Synthetase (EC 6.3.1.5, 6.3.5.1), encoded by soi:I872_01655.
- H2O + Deamido-NAD ⇌ AMP + 2 H+ + Nicotinate ribonucleotide in the cytosol. Deamino-NAD+ nucleotidohydrolase (EC 3.6.1.22, 3.6.1.9), encoded by ccb:Clocel_0263 or csto:CGC58_10520.
- PPi + Nicotinate ribonucleotide ⇌ Niacin + PRPP in the cytosol. Nicotinate Phosphoribosyltransferase (EC 2.4.2.11), encoded by aaxa:NCTC10138_01451 or soi:I872_01650.
- Nicotinate D-ribonucleoside + Phosphate ⇌ H+ + Niacin + Ribose 1-phosphate in the cytosol. Nicotinate D-ribonucleoside:orthophosphate ribosyltransferase (EC 2.4.2.1), encoded by soi:I872_02500 or ssa:SSA_1258.
- H2O + Nicotinamide ⇌ NH3 + Niacin in the cytosol. Nicotinamidase (EC 3.5.1.19, 3.5.1.4), encoded by tep:TepRe1_1603.
- Phosphate + N-Ribosylnicotinamide ⇌ Nicotinamide + H+ + Ribose 1-phosphate in the cytosol. N-Ribosylnicotinamide:orthophosphate ribosyltransferase (EC 2.4.2.1), encoded by soi:I872_02500 or ssa:SSA_1258.
- H2O + Nicotinate ribonucleotide → Nicotinate D-ribonucleoside + Phosphate in the cytosol. Nicotinate D-ribonucleotide phosphohydrolase (EC 3.1.3.5), encoded by bana:BARAN1_0251 or pmz:HMPREF0659_A6915.
- H2O + Nicotinamide ribonucleotide ⇌ N-Ribosylnicotinamide + Phosphate in the cytosol. Nicotinamide ribonucleotide phosphohydrolase (EC 3.1.3.5), encoded by bana:BARAN1_0251 or pmz:HMPREF0659_A6915.
- H2O + N-Ribosylnicotinamide → beta-D-Ribofuranose + H+ + Nicotinamide in the cytosol. N-ribosylnicotinamide ribohydrolase (EC 3.2.2.-, 3.2.2.1), encoded by soi:I872_03765.
- ATP + N-Ribosylnicotinamide ⇌ ADP + H+ + Nicotinamide ribonucleotide in the cytosol. ATP:N-ribosylnicotinamide 5'-phosphotransferase (EC 2.7.1.22), encoded by smf:Smon_0517.
- Iminoaspartate + Glycerone-phosphate → Quinolinate + 2 H2O + Phosphate + H+ in the cytosol. Quinolinate Synthase (EC 2.5.1.72), encoded by saga:M5M_19155.
- ATP + NAD ⇌ NADP + ADP + H+ in the cytosol. Rxnbwi-19.X (EC 2.7.1.23), encoded by soi:I872_04730.

Genes: obj:EIO64_03080, soi:I872_06420, smf:Smon_0517, mul:MUL_3692, soi:I872_09935, soi:I872_01655, aaxa:NCTC10138_01451, soi:I872_01650, ccb:Clocel_0263, csto:CGC58_10520, bana:BARAN1_0251, pmz:HMPREF0659_A6915, soi:I872_02500, ssa:SSA_1258, soi:I872_03765, tep:TepRe1_1603, saga:M5M_19155, soi:I872_04730